Organism: Sphaerotilus mobilis. Proteins placed by automatic annotation (unreviewed entries).

Sub-pathway: formate from formaldehyde (H(4)MPT route)
Step 3 of 5: methenyltetrahydromethanopterin cyclohydrolase (EC 3.5.4.27). Genes: mch (EV685_3377, A0A4Q7LF28)
  5,10-methenyl-5,6,7,8-tetrahydromethanopterin + H2O = N(5)-formyl-5,6,7,8-tetrahydromethanopterin + H(+) [RHEA:19053]
Step 4 of 5: formylmethanofuran--tetrahydromethanopterin N-formyltransferase (EC 2.3.1.101). Genes: ffsA (EV685_3393, A0A4Q7LDX4)
  N-formylmethanofuran + 5,6,7,8-tetrahydromethanopterin + H(+) = N(5)-formyl-5,6,7,8-tetrahydromethanopterin + methanofuran [RHEA:18061]

Pathway: formaldehyde degradation (one-carbon metabolism) in Sphaerotilus mobilis.
